Phospholipid biosynthesis in Borreliella burgdorferi B31

Genome GCF_000008685.2 (Spirochaetota); 2 of 8 orthologous groups present.

- PlsC, 1-acyl-sn-glycerol-3-phosphate acyltransferase (COG0204; EC 2.3.1.51): BB_RS00185 (WP_002665505.1, 250 aa)
- PgsA, Phosphatidylglycerophosphate synthase (COG0558; EC 2.7.8.5): BB_RS03655 (WP_010889808.1, 209 aa)
Not found in this genome: PlsB (COG2937), CdsA (COG0575), Cls (COG1502), Psd (COG0688), PgpA (COG1267), PgpB (COG0671)
